UDP-alpha-D-glucuronate biosynthesis in Ancylomarina longa

Class: Nucleotide-sugar biosynthesis. Proteins placed by automatic annotation (unreviewed entries).

Sub-pathway: UDP-alpha-D-glucuronate from UDP-alpha-D-glucose
Step 1 of 1: UDP-glucose 6-dehydrogenase (EC 1.1.1.22). Genes: DLK05_01885 (A0A434AZT2)
  UDP-alpha-D-glucose + 2 NAD(+) + H2O = UDP-alpha-D-glucuronate + 2 NADH + 3 H(+) [RHEA:23596]
